RNA polymerase in Ornithobacterium rhinotracheale DSM 15997

Genome GCF_000265465.1 (Bacteroidota); 6 of 16 orthologous groups present.

- RpoA, DNA-directed RNA polymerase, alpha subunit/40 kD subunit (COG0202): ORNRH_RS02185 (WP_014790276.1, 330 aa)
- RpoB, DNA-directed RNA polymerase, beta subunit/140 kD subunit (COG0085): ORNRH_RS07485 (WP_014791264.1, 1281 aa)
- RpoC, DNA-directed RNA polymerase, beta' subunit/160 kD subunit (COG0086): ORNRH_RS07490 (WP_014791265.1, 1426 aa)
- RpoD, DNA-directed RNA polymerase, sigma subunit (sigma70/sigma32) (COG0568): ORNRH_RS09560 (WP_014791646.1, 288 aa)
- RpoE, DNA-directed RNA polymerase specialized sigma subunit, sigma24 family (COG1595): ORNRH_RS00385 (WP_052312687.1, 186 aa), ORNRH_RS05920 (WP_014790980.1, 182 aa)
- RpoN, DNA-directed RNA polymerase specialized sigma subunit, sigma54 homolog (COG1508): ORNRH_RS00825 (WP_014790019.1, 494 aa)
Not found in this genome: RpoE (COG3343), RpoEps (COG5503), RpoF (COG1460), RpoZ (COG1758), FliA (COG1191), RPB5 (COG2012), RPB7 (COG1095), RPB9 (COG1594), RPB11 (COG1761), RPC10 (COG1996)
